One subsystem of EMBL GEMs Sphingobium japonicum UT26S, a genome-scale metabolic model of Sphingobium japonicum UT26S: 6 reactions and 6 genes.
The model file names no subsystems; reactions are grouped by the subsystem or pathway that their identifiers have in BiGG, VMH, KEGG or MetaCyc, so a group may be only a fragment of its pathway.

1. Lysine oxygenase, EC 1.13.12.2
   L-Lysine + O2 → CO2 + H+ + H2O + 5-Aminopentanamide  (cytosol)
   Genes: SJA_RS17570 [WP_013053770_1]

2. APENTAMAH, EC 3.5.1.30
   H2O + 5-Aminopentanamide → 5-Aminopentanoate + Ammonia  (cytosol)
   Genes: SJA_RS11490 [WP_013040636_1]

3. 5-aminopentanoate:2-oxoglutarate aminotransferase, EC 2.6.1.48
   2-Oxoglutarate + 5-Aminopentanoate ⇌ L-Glutamate + 5-Oxopentanoate  (cytosol)

4. Glutarate-semialdehyde:NAD+ oxidoreductase, EC 1.2.1.20
   H2O + NAD+ + 5-Oxopentanoate → 2 H+ + NADH + Glutarate  (cytosol)
   Genes: SJA_RS05480 [WP_007684722_1] or SJA_RS17105 [WP_007688125_1] or WP_041386939.1

5. Glutaryl-CoA synthetase, EC 6.2.1.6
   ATP + CoA + Glutarate → ADP + Phosphate + Glutaryl-CoA  (cytosol)
   Genes: sucD [WP_007684281_1]

6. Glutaryl-CoA dehydrogenase (citosol), EC 1.3.99.7
   FAD + H+ + Glutaryl-CoA → Crotonoyl-CoA + CO2 + FADH2  (cytosol)

Genes: SJA_RS11490, sucD, SJA_RS17570, SJA_RS05480, SJA_RS17105, WP_041386939.1

Subsystem: Lysine metabolism